Virion - Herpesvirus - Vulpes vulpes (red fox)
KEGG pathway vvp03266
Organism: Vulpes vulpes (red fox) (Eukaryotes > Animals > Mammals > Carnivora)
Derived from the reference map by orthology, which does not show that the pathway is active here.
Class: Genetic Information Processing > Information processing in viruses

## Genes
- IDE (112913877): insulin-degrading enzyme isoform X1 [K01408; EC 3.4.24.56]
- TNFRSF14 (112924719): tumor necrosis factor receptor superfamily member 14 isoform X1 [K05152]
- NECTIN1 (112920316): nectin-1 [K06081]
- ITGA5 (112911311): integrin alpha-5 [K06484]
- ITGB3 (112920636): integrin beta-3 [K06493]
- NECTIN2 (112931233): nectin-2 isoform X1 [K06531]
- IGF2R (112935139): cation-independent mannose-6-phosphate receptor [K06564]
- 112912824: paired immunoglobulin-like type 2 receptor beta [K15411]
- PILRA (112935680): paired immunoglobulin-like type 2 receptor alpha [K15411]
- 112935721: paired immunoglobulin-like type 2 receptor beta [K15411]
